formaldehyde oxidation VII (THF pathway)

Organism: Prunus persica
Source: PpersicaCyc enzyme list, placed on PMN pathways by enzyme name (computationally predicted pathway/genome database)

Reaction steps:
1. formaldehyde + a tetrahydrofolate => a 5,10-methylenetetrahydrofolate + H2O (EC 2.1.2; RXN-2881; spontaneous)
2. a 5,10-methylenetetrahydrofolate + NADP+ <=> a 5,10-methenyltetrahydrofolate + NADPH (EC 1.5.1.5; METHYLENETHFDEHYDROG-NADP-RXN)
   enzyme: methylenetetrahydrofolate dehydrogenase, encoded by Prupe.6G300800, Prupe.6G126200, Prupe.2G162600, Prupe.8G257500, Prupe.1G144700
3. a 5,10-methenyltetrahydrofolate + H2O <=> an N10-formyltetrahydrofolate + H+ (EC 3.5.4.9; METHENYLTHFCYCLOHYDRO-RXN)
   enzyme: methenyltetrahydrofolate cyclohydrolase, encoded by Prupe.6G300800, Prupe.6G126200, Prupe.2G162600, Prupe.8G257500, Prupe.1G144700
4. an N10-formyltetrahydrofolate + H2O => a tetrahydrofolate + formate + H+ (EC 3.5.1.10; FORMYLTHFDEFORMYL-RXN)
   enzyme: formyltetrahydrofolate deformylase, encoded by Prupe.5G067100

Genes (6): Prupe.6G300800, Prupe.6G126200, Prupe.2G162600, Prupe.8G257500, Prupe.1G144700, Prupe.5G067100

Identifier: PWY-7909
Pathway class: Formaldehyde Oxidation
Linked pathways: formate -> formate assimilation into 5,10-methylenetetrahydrofolate -> formate oxidation to CO2
Evidence in the reference record: computational
